Fatty acid beta-oxidation in Algoriphagus boritolerans DSM 17298 = JCM 18970

Class: Lipid metabolism. Proteins placed by automatic annotation (unreviewed entries).

Member: 3-hydroxyacyl-CoA dehydrogenase (EC 1.1.1.35). Genes: SAMN03080598_03128 (A0A1H5YQY2)
  a (3S)-3-hydroxyacyl-CoA + NAD(+) = a 3-oxoacyl-CoA + NADH + H(+) [RHEA:22432]
